Target: ZNF880
Organism: Homo sapiens
Evidence: text mining, prediction, high-throughput screens or automatic expansion of pathway diagrams; not curated as such by hand
Identifier: Q6PDB4
Protein name: Zinc finger protein 880

Text-mined or predicted regulation:
- Transcription factors without a cited paper, each regulates transcription of ZNF880: ZNF274 [ReMap, DoRothEA confidence D]

Intercellular roles and location: intracellular